Pentose and glucuronate interconversions in Achromobacter xylosoxidans ERR2221245
Subsystem of AGORA2 Achromobacter xylosoxidans ERR2221245, a genome-scale metabolic model of Achromobacter xylosoxidans ERR2221245, version 2.01. It holds 8 reactions and 8 genes.

reaction | equation | compartment | EC | gene rule | PMID
2,5-dioxopentanoate:NADP+ 5-oxidoreductase | 2,5-Dioxopentanoate + H2O + NADP+ <-> 2-Oxoglutarate + 2 H+ + NADPH | cytosol | 1.2.1.3, 1.2.1.26 | ERR2221245.contigs.RAST.CDS.5848 | -
arabinose-5-phosphate isomerase | D-ribulose 5-phosphate(2-) <-> D-Arabinose 5-phosphate | cytosol | 5.3.1.13 | ERR2221245.contigs.RAST.CDS.3116 | -
L-arabinitol:NADP oxidoreductase | L-arabinitol + NADP+ <-> L-arabinose + H+ + NADPH | cytosol | 1.1.1.21 | ERR2221245.contigs.RAST.CDS.1712 | -
altronate hydrolase | D-Altronate -> 2-Dehydro-3-deoxy-D-gluconate + H2O | cytosol | 4.2.1.7 | ERR2221245.contigs.RAST.CDS.3784 | -
2-dehydro-3-deoxygluconokinase | 2-Dehydro-3-deoxy-D-gluconate + ATP -> 2-Dehydro-3-deoxy-D-gluconate 6-phosphate + ADP + H+ | cytosol | 2.7.1.178, 2.7.1.45 | ERR2221245.contigs.RAST.CDS.2280 | -
Mannonate oxidoreductase | D-Mannonate + NAD+ <-> D-Fructuronate + H+ + NADH | cytosol | 1.1.1.57 | ERR2221245.contigs.RAST.CDS.3738 or ERR2221245.contigs.RAST.CDS.3516 | -
xylose isomerase | aldehydo-D-xylose <-> D-xylulose | cytosol | 5.3.1.5 | - | -
D-Xylonate hydro-lyase | D-Xylonate -> 2-Dehydro-3-deoxy-D-xylonate + H2O | cytosol | 4.2.1.82 | ERR2221245.contigs.RAST.CDS.1784 | -

Genes: ERR2221245.contigs.RAST.CDS.5848, ERR2221245.contigs.RAST.CDS.3116, ERR2221245.contigs.RAST.CDS.1712, ERR2221245.contigs.RAST.CDS.3784, ERR2221245.contigs.RAST.CDS.2280, ERR2221245.contigs.RAST.CDS.3738, ERR2221245.contigs.RAST.CDS.3516, ERR2221245.contigs.RAST.CDS.1784